N(7)-methylguanine-tRNA biosynthesis in Mycobacterium sinensis

Class: tRNA modification. Proteins placed by automatic annotation (unreviewed entries).

Member: tRNA (guanine(46)-N(7))-methyltransferase (EC 2.1.1.33). Genes: trmB (JDM601_0171, F5YXX1)
  guanosine(46) in tRNA + S-adenosyl-L-methionine = N(7)-methylguanosine(46) in tRNA + S-adenosyl-L-homocysteine [RHEA:42708]
